7-cyano-7-deazaguanine biosynthesis in Amycolatopsis pretoriensis

Class: Purine metabolism. Proteins placed by automatic annotation (unreviewed entries).

Member: 6-carboxytetrahydropterin synthase (EC 4.1.2.50). Genes: SAMN05421837_111257 (A0A1H5REN7)
  7,8-dihydroneopterin 3'-triphosphate + H2O = 6-carboxy-5,6,7,8-tetrahydropterin + triphosphate + acetaldehyde + 2 H(+) [RHEA:27966]
